UDP-D-glucuronate biosynthesis (from myo-inositol)

Organism: Trifolium pratense
Source: Plant Reactome R-TPR-1119431

Inferred computationally, by protein orthology, from the curated rice pathway; names of forms and residue numbers follow that pathway's proteins.

Parent pathway: Carbohydrate metabolism

Steps in order:

Step 1: Myo-inositol oxygenase
Reaction: O2 + Ins => H2O + GlcA
Takes place in: cytosol
Catalysed by: Homologues of inositol oxygenase (LOC_OS06G36560.1), inositol oxygenase activity (EC 1.13.99.1)
Where:
  Ins = myo-inositol
  GlcA = D-glucuronate
  Homologues of inositol oxygenase (LOC_OS06G36560.1) = any of Tp57577_TGAC_v2_gene9226, LOC123885424, Tp57577_TGAC_v2_gene31219, Tp57577_TGAC_v2_gene35156
Followed by: step 2

Step 2: Glucuronokinase
Reaction: GlcA + ATP => alpha-D-glucuronate 1-phosphate + ADP
Takes place in: cytosol
Catalysed by: LOC123906664, glucuronokinase activity (EC 2.7.1.43)
Where:
  alpha-D-glucuronate 1-phosphate = D-glucuronate 1-phosphate
Followed by: step 3

Step 3: Glucuronate-1-phosphate uridylyltransferase
Reaction: alpha-D-glucuronate 1-phosphate + UTP => UDP-GlcA + PPi
Takes place in: cytosol
Catalysed by: LOC123909387, glucuronate-1-phosphate uridylyltransferase activity (EC 2.7.7.44)
Where:
  UDP-GlcA = UDP-alpha-D-glucuronate(3-)

Genes (6): LOC123885424, LOC123906664, LOC123909387, Tp57577_TGAC_v2_gene31219, Tp57577_TGAC_v2_gene35156, Tp57577_TGAC_v2_gene9226